A KEGG organism pathway
Organism: Crinalium epipsammum (Prokaryotes > Bacteria > Cyanobacteriota > Crinalium)
The steps and any description are KEGG's general ones. This genome's genes are matched to them by orthology.

[Genes]
  Cri9333_0162: putative exonuclease, RecJ [K07462; EC 3.1.-.-]
  Cri9333_0083: exonuclease RecJ [K07462; EC 3.1.-.-]
  Cri9333_3316: single-strand binding protein [K03111]
  Cri9333_1643: DNA replication and repair protein RecF [K03629]
  Cri9333_2280: DNA replication and repair protein RecO [K03584]
  Cri9333_1709: Protein recA [K03553]
  Cri9333_1968: Holliday junction DNA helicase subunit RuvA [K03550]
  Cri9333_1801: Holliday junction DNA helicase subunit RuvB [K03551; EC 5.6.2.4]
  Cri9333_1449: Holliday junction endonuclease RuvC [K01159; EC 3.1.21.10]
  Cri9333_2130: ATP-dependent DNA helicase RecG [K03655; EC 5.6.2.4]
  Cri9333_3752: putative transcriptional regulator [K03655; EC 5.6.2.4]
  Cri9333_3144: DNA polymerase III, alpha subunit [K02337; EC 2.7.7.7]
  Cri9333_0002: DNA polymerase III, beta subunit [K02338; EC 2.7.7.7]
  Cri9333_1373: DNA polymerase III, subunits gamma and tau [K02343; EC 2.7.7.7]
  Cri9333_0418: DNA polymerase III, subunits gamma and tau [K02343; EC 2.7.7.7]
  Cri9333_2466: DNA polymerase III, delta subunit [K02340; EC 2.7.7.7]
  Cri9333_0419: DNA polymerase III, delta subunit [K02340; EC 2.7.7.7]
  Cri9333_2239: DNA polymerase III, delta prime subunit [K02341; EC 2.7.7.7]
  Cri9333_2247: replication restart DNA helicase PriA [K04066; EC 5.6.2.4]

Name of this pathway: Homologous recombination - Crinalium epipsammum
KEGG pathway cep03440
Class: Genetic Information Processing > Replication and repair
